Beta-alanine biosynthesis in Taeniopygia guttata

Class: Amino-acid biosynthesis. Proteins placed by automatic annotation (unreviewed entries).

Member: dihydropyrimidine dehydrogenase (NADP(+)) (EC 1.3.1.2). Genes: DPYD (H0Z564)
  5,6-dihydrouracil + NADP(+) = uracil + NADPH + H(+) [RHEA:18093]
  5,6-dihydrothymine + NADP(+) = thymine + NADPH + H(+) [RHEA:58284]
Member: dihydropyrimidine dehydrogenase (NADP(+)) (EC 1.3.1.2). Genes: DPYD (A0A674HB12)
  5,6-dihydrothymine + NADP(+) = thymine + NADPH + H(+) [RHEA:58284]
  5,6-dihydrouracil + NADP(+) = uracil + NADPH + H(+) [RHEA:18093]
